Organism: Pseudothioclava arenosa. Proteins placed by automatic annotation (unreviewed entries).

Sub-pathway: L-cysteine from L-serine
Step 1 of 2: serine O-acetyltransferase (EC 2.3.1.30). Genes: cysE (CLN94_11945, A0A2A4CII0)
  L-serine + acetyl-CoA = O-acetyl-L-serine + CoA [RHEA:24560]
Step 2 of 2: cysteine synthase (EC 2.5.1.47). Genes: cysK (CLN94_00025, A0A2A4CR82)
  O-acetyl-L-serine + hydrogen sulfide = L-cysteine + acetate [RHEA:14829]

Pathway: L-cysteine biosynthesis (amino-acid biosynthesis) in Pseudothioclava arenosa.
